# CLC
Organism: Pan troglodytes

Receptors in cell-cell communication lists:
CNTFR: listed by ConnectomeDB2025; inferred from the human pair; PMID 10966616